LPS lipid A biosynthesis in Secundilactobacillus similis DSM 23365 = JCM 2765

Class: Bacterial outer membrane biogenesis. Proteins placed by automatic annotation (unreviewed entries).

Member: glucosamine-1-phosphate N-acetyltransferase (EC 2.3.1.157); UDP-N-acetylglucosamine diphosphorylase (EC 2.7.7.23). Genes: glmU (FD14_GL001169, A0A0R2F091)
  alpha-D-glucosamine 1-phosphate + acetyl-CoA = N-acetyl-alpha-D-glucosamine 1-phosphate + CoA + H(+) [RHEA:13725]
  N-acetyl-alpha-D-glucosamine 1-phosphate + UTP + H(+) = UDP-N-acetyl-alpha-D-glucosamine + diphosphate [RHEA:13509]
